Neuroactive ligand signaling - Macaca thibetana thibetana (Pere David's macaque)
KEGG pathway mthb04082
Organism: Macaca thibetana thibetana (Pere David's macaque) (Eukaryotes > Animals > Mammals > Primates)
The steps and any description are KEGG's general ones. This genome's genes are matched to them by orthology.
Class: Environmental Information Processing > Signaling molecules and interaction

Interactions and regulation (reference wiring, genes placed by orthology):
  Key: -> activation, -| inhibition, => induced expression, =| repressed expression, --- binding, -+- dissociation, ..> indirect effect, -/- lost interaction, ... state change.
  L-Glutamate is linked to GRM1/GRM5, GRM2 group (GRM2, GRM3, GRM4, GRM6, GRM7, GRM8), GRIN3A group (GRIN3A, GRIN3B, GRIN1, GRIN2A, GRIN2B, GRIN2C, GRIN2D), GRIA1 group (GRIA1, GRIA2, GRIA3, GRIA4), GRIK1 group (GRIK1, GRIK2, GRIK3, GRIK4, GRIK5) and SLC1A1 group (SLC1A1, SLC1A2, SLC1A3, SLC1A6, SLC1A7) (relation type not given)
  GRM1/GRM5 -> GNAQ; 126929358 [GNAS]/126929369 [GNAS]
  GNAQ -> PLCB3 group (PLCB3, PLCB2, PLCB1, PLCB4)
  PLCB3 group is linked to PRKCA/PRKCB/PRKCG via Diacylglycerol
  126929358 [GNAS]/126929369 [GNAS] -> ADCY1 group (ADCY1, ADCY2, ADCY3, ADCY5, ADCY6, ADCY7, ADCY8, ADCY9, ADCY4)
  ADCY1 group is linked to PRKACG/PRKACA/PRKACB via 3',5'-Cyclic AMP
  GRM2 group -> GNB5 group (GNB5, GNAI3, GNAI2, GNAI1, GNAO1, GNB1, GNB2, GNB3, GNG3, GNG4, GNG5, GNG7, GNG10, GNG11, GNGT1, GNGT2, GNG13, GNG2, GNG12, GNG14, GNB4, GNG8, 126935723 [GNG5], 126951422 [GNG5], 126955333 [GNG5])
  GNB5 group -| ADCY2 group (ADCY1, ADCY2, ADCY3, ADCY5, ADCY6, ADCY7, ADCY8, ADCY9, ADCY4, GABRR3, GABRR2, GABRR1)
  Calcium cation/Sodium cation is linked to GRIN3A group (relation type not given)
  Sodium cation is linked to GRIA1 group (relation type not given)
  L-Adrenaline/L-Noradrenaline is linked to ADRA1D/ADRA1B/ADRA1A, ADRB1/ADRB2, ADRA2A/ADRA2B/ADRA2C and SLC6A2 (relation type not given)
  ADRA1D/ADRA1B/ADRA1A -> GNA11/GNAQ
  GNA11/GNAQ -> PLCB3 group
  ADRA2A/ADRA2B/ADRA2C -> GNB5 group
  GNB5 group -| ADCY1 group
  ADRB1/ADRB2 -> 126929358 [GNAS]/126929369 [GNAS]
  L-Adrenaline/L-Noradrenaline is linked to SLC18A1/SLC18A2 (relation type not given)
  Sodium cation/Calcium cation is linked to GRIK1 group (relation type not given)
  L-Glutamate is linked to SLC17A8/SLC17A6/SLC17A7 (relation type not given)
  Histamine is linked to HRH1, HRH2 and HRH3 (relation type not given)
  HRH3 -> GNB5 group
  HRH2 -> 126929358 [GNAS]/126929369 [GNAS]
  HRH1 -> GNA11/GNAQ
  Histamine is linked to SLC18A1/SLC18A2 (relation type not given)
  4-Aminobutanoate is linked to GABBR2/GABBR1, GABRR3 group (GABRR3, GABRR2, GABRR1, GABRA3, GABRA4, GABRA2, GABRA1, GABRA6, GABRA5, GABRB1, GABRB2, GABRB3, GABRD, GABRE, GABRG1, GABRG2, GABRG3, GABRP, GABRQ) and SLC6A1 group (SLC6A1, SLC6A11, SLC6A12, SLC6A13) (relation type not given)
  GABBR2/GABBR1 -> GNB5 group
  Glycine is linked to GLRA1/GLRB/GLRA3 and SLC6A5/SLC6A9 (relation type not given)
  Cl- is linked to GLRA1/GLRB/GLRA3 (relation type not given)
  4-Aminobutanoate is linked to SLC32A1 (relation type not given)
  ATP/ADP/UTP is linked to P2RY1 group (P2RY1, P2RY2, P2RY4, P2RY6, P2RY11) (relation type not given)
  P2RY1 group -> GNA11/GNAQ
  ATP is linked to P2RY11 (relation type not given)
  P2RY11 -> 126929358 [GNAS]/126929369 [GNAS]
  Acetylcholine is linked to CHRM1/CHRM3/CHRM5, CHRM2/CHRM4 and CHRNA3 group (CHRNA3, CHRNA4, CHRNA7, CHRNB2, CHRNB4, CHRNA6) (relation type not given)
  CHRM2/CHRM4 -> GNB5 group
  CHRM1/CHRM3/CHRM5 -> GNA11/GNAQ
  Glycine is linked to SLC32A1 (relation type not given)
  ADP/UDP-glucose is linked to P2RY13/P2RY12/P2RY14 (relation type not given)
  P2RY13/P2RY12/P2RY14 -> GNB5 group
  ATP is linked to P2RX2 group (P2RX2, P2RX1, P2RX3, P2RX4, P2RX5, P2RX6) (relation type not given)
  ATP is linked to ADORA1 (relation type not given)
  ADORA1 -> 126929358 [GNAS]/126929369 [GNAS]
  Adenosine is linked to ADORA2A/ADORA2B (relation type not given)
  ADORA2A/ADORA2B -> GNB5 group
  Sodium cation/Calcium cation is linked to P2RX2 group (relation type not given)
  ACHE is linked to CHAT via Choline
  CHAT is linked to SLC18A3 via Acetylcholine
  Sodium cation/Calcium cation is linked to CHRNA3 group (relation type not given)
  POMC -> MC3R/MC4R
  MC3R/MC4R -> 126929358 [GNAS]/126929369 [GNAS]
  ATP is linked to SLC17A9 (relation type not given)
  Dopamine is linked to DRD1, DRD5, DRD2/DRD3/DRD4 and SLC6A3 (relation type not given)
  DRD1 -> GNAQ
  DRD2/DRD3/DRD4 -> GNB5 group
  GNB5 group -| ADCY5
  DRD5 -> GNAL/126929358 [GNAS]/126929369 [GNAS]
  GNAL/126929358 [GNAS]/126929369 [GNAS] -> ADCY5
  ADCY5 is linked to PRKACG/PRKACA/PRKACB via 3',5'-Cyclic AMP
  Dopamine is linked to SLC18A1/SLC18A2 (relation type not given)
  AGRP -| MC3R/MC4R
  POMC -> OPRD1 group (OPRD1, OPRK1, OPRL1, OPRM1)
  OPRD1 group -> GNB5 group
  PDYN -> OPRD1 group
  PENK -> OPRD1 group
  PNOC -> OPRD1 group
  TAC4/TAC1 -> TACR1
  TACR1 -> GNA11/GNAQ
  Serotonin is linked to HTR2B/HTR2A/HTR2C, HTR4/HTR6/HTR7, HTR1F group (HTR1F, HTR1B, HTR1E, HTR1D, HTR1A, HTR5A, 126932644 [HTR5]), HTR3B group (HTR3B, HTR3A, HTR3E, 126948417 [HTR3], 126948955 [HTR3]) and SLC6A4 (relation type not given)
  HTR1F group -> GNB5 group
  HTR4/HTR6/HTR7 -> 126929358 [GNAS]/126929369 [GNAS]
  HTR2B/HTR2A/HTR2C -> GNA11/GNAQ
  TAC1 -> TACR2
  TACR2 -> GNA11/GNAQ
  TAC3 -> TACR3
  TACR3 -> GNA11/GNAQ
  Sodium cation is linked to HTR3B group (relation type not given)
  Serotonin is linked to SLC18A1/SLC18A2 (relation type not given)

Genes:
  CHAT (126963211): choline O-acetyltransferase [K00623; EC 2.3.1.6]
  ACHE (126950341): acetylcholinesterase [K01049; EC 3.1.1.7]
  PRKCA (126938340): protein kinase C alpha type isoform X1 [K02677; EC 2.7.11.13]
  CHRM1 (126935320): muscarinic acetylcholine receptor M1 [K04129]
  CHRM2 (126949684): muscarinic acetylcholine receptor M2 [K04130]
  CHRM3 (126942792): muscarinic acetylcholine receptor M3 [K04131]
  CHRM4 (126935753): muscarinic acetylcholine receptor M4 [K04132]
  CHRM5 (126958839): muscarinic acetylcholine receptor M5 [K04133]
  ADRA1A (126961780): adrenergic receptor alpha-1A [K04135]
  ADRA1B (126957210): adrenergic receptor alpha-1B [K04136]
  ADRA1D (126929119): adrenergic receptor alpha-1D [K04137]
  ADRA2A (126962832): alpha-2A adrenergic receptor [K04138]
  ADRA2B (126934304): alpha-2B adrenergic receptor [K04139]
  ADRA2C (126955499): alpha-2C adrenergic receptor [K04140]
  ADRB1 (126962130): adrenergic receptor beta-1 [K04141]
  ADRB2 (126956786): adrenergic receptor beta-2 [K04142]
  DRD1 (126956339): dopamine receptor D1 [K04144]
  DRD2 (126935923): dopamine receptor D2 [K04145]
  DRD3 (126949262): dopamine receptor D3 [K04146]
  DRD4 (126935840): dopamine receptor D4 [K04147]
  HRH1 (126949060): histamine receptor H1 [K04149]
  HRH2 (126956343): histamine receptor H2 [K04150]
  HRH3 (126929072): histamine receptor H3 [K04151]
  HTR1F (126947894): 5-hydroxytryptamine receptor 1 [K04153]
  HTR1B (126952078): 5-hydroxytryptamine receptor 1 [K04153]
  HTR1E (126953754): 5-hydroxytryptamine receptor 1 [K04153]
  HTR1D (126955415): 5-hydroxytryptamine receptor 1 [K04153]
  HTR1A (126956650): 5-hydroxytryptamine receptor 1 [K04153]
  HTR2B (126932372): 5-hydroxytryptamine receptor 2 [K04157]
  HTR2A (126940435): 5-hydroxytryptamine receptor 2 [K04157]
  HTR2C (126945525): 5-hydroxytryptamine receptor 2 [K04157]
  HTR4 (126956785): 5-hydroxytryptamine receptor 4 [K04160]
  126932644: 5-hydroxytryptamine receptor 5 [K04161]
  HTR5A (126950997): 5-hydroxytryptamine receptor 5 [K04161]
  HTR6 (126956782): 5-hydroxytryptamine receptor 6 [K04162]
  HTR7 (126963417): 5-hydroxytryptamine receptor 7 [K04163]
  MC3R (126929156): melanocortin 3 receptor [K04201]
  MC4R (126941399): melanocortin 4 receptor [K04202]
  OPRD1 (126957734): delta-type opioid receptor [K04213]
  OPRK1 (126961419): kappa-type opioid receptor [K04214]
  OPRM1 (126952347): mu-type opioid receptor [K04215]
  OPRL1 (126929665): nociceptin receptor [K04216]
  TACR1 (126933986): tachykinin receptor 1 [K04222]
  TACR2 (126963185): tachykinin receptor 2 [K04223]
  TACR3 (126955187): tachykinin receptor 3 [K04224]
  ADORA1 (126939189): adenosine receptor A1 isoform X1 [K04265]
  ADORA2A (126929656): adenosine receptor A2a [K04266]
  ADORA2B (126938806): adenosine receptor A2b [K04267]
  P2RY2 (126935095): P2Y purinoceptor 2 [K04269]
  P2RY1 (126947504): P2Y purinoceptor 1 [K04270]
  P2RY4 (126946183): P2Y purinoceptor 4 [K04271]
  P2RY6 (126935082): P2Y purinoceptor 6 [K04272]
  P2RY12 (126948240): P2Y purinoceptor 12 [K04298]
  P2RY14 (126948241): P2Y purinoceptor 14 [K04299]
  PRKACG (126937647): cAMP-dependent protein kinase catalytic subunit gamma [K04345; EC 2.7.11.11]
  PRKACA (126942437): cAMP-dependent protein kinase catalytic subunit alpha isoform X1 [K04345; EC 2.7.11.11]
  PRKACB (126963591): cAMP-dependent protein kinase catalytic subunit beta isoform X1 [K04345; EC 2.7.11.11]
  GNG12 (126939573): guanine nucleotide-binding protein G(I)/G(S)/G(O) subunit gamma-12 [K04347]
  GNG14 (126942836): guanine nucleotide-binding protein G(I)/G(S)/G(O) subunit gamma-12 [K04347]
  GNAO1 (126943869): guanine nucleotide-binding protein G(o) subunit alpha [K04534]
  GNB1 (126952008): guanine nucleotide-binding protein G(I)/G(S)/G(T) subunit beta-1 [K04536]
  GNB2 (126950415): guanine nucleotide-binding protein G(I)/G(S)/G(T) subunit beta-2 [K04537]
  GNB4 (126947562): guanine nucleotide-binding protein subunit beta-4 [K04538]
  GNB5 (126959042): guanine nucleotide-binding protein subunit beta-5 [K04539]
  GNG3 (126935530): guanine nucleotide-binding protein G(I)/G(S)/G(O) subunit gamma-3 [K04540]
  GNG4 (126942604): guanine nucleotide-binding protein G(I)/G(S)/G(O) subunit gamma-4 [K04541]
  126935723: guanine nucleotide-binding protein G(I)/G(S)/G(O) subunit gamma-5 [K04542]
  126951422: guanine nucleotide-binding protein G(I)/G(S)/G(O) subunit gamma-5 [K04542]
  126955333: guanine nucleotide-binding protein G(I)/G(S)/G(O) subunit gamma-5 [K04542]
  GNG5 (126963646): guanine nucleotide-binding protein G(I)/G(S)/G(O) subunit gamma-5 [K04542]
  GNG7 (126942881): guanine nucleotide-binding protein G(I)/G(S)/G(O) subunit gamma-7 [K04543]
  GNG8 (126943523): guanine nucleotide-binding protein G(I)/G(S)/G(O) subunit gamma-8 [K04544]
  GNG10 (126937751): guanine nucleotide-binding protein G(I)/G(S)/G(O) subunit gamma-10 [K04545]
  GNG11 (126949943): guanine nucleotide-binding protein G(I)/G(S)/G(O) subunit gamma-11 [K04546]
  GNG13 (126944893): guanine nucleotide-binding protein G(I)/G(S)/G(O) subunit gamma-13 [K04547]
  GNGT1 (126949942): guanine nucleotide-binding protein G(T) subunit gamma-T1 [K04548]
  GNGT2 (126939894): guanine nucleotide-binding protein G(I)/G(S)/G(O) subunit gamma-T2 [K04549]
  GRM1 (126952576): metabotropic glutamate receptor 1 isoform X1 [K04603]
  GRM5 (126934742): metabotropic glutamate receptor 5 [K04604]
  GRM2 (126948641): metabotropic glutamate receptor 2 isoform X1 [K04605]
  GRM3 (126951263): metabotropic glutamate receptor 3 [K04606]
  GRM4 (126952721): metabotropic glutamate receptor 4 isoform X1 [K04607]
  GRM6 (126956891): metabotropic glutamate receptor 6 [K04608]
  GRM7 (126947680): metabotropic glutamate receptor 7 [K04609]
  GRM8 (126949772): metabotropic glutamate receptor 8 isoform X1 [K04610]
  GABBR2 (126938031): gamma-aminobutyric acid type B receptor subunit 2 [K04615]
  GABBR1 (126953045): gamma-aminobutyric acid type B receptor subunit 1 [K04615]
  GNAI3 (126929846): guanine nucleotide-binding protein G(i) subunit alpha [K04630]
  GNAI2 (126948709): guanine nucleotide-binding protein G(i) subunit alpha [K04630]
  GNAI1 (126949885): guanine nucleotide-binding protein G(i) subunit alpha [K04630]
  126929358: guanine nucleotide-binding protein G(s) subunit alpha [K04632]
  126929369: guanine nucleotide-binding protein G(s) subunit alpha [K04632]
  GNAL (126941120): guanine nucleotide-binding protein G(olf) subunit alpha [K04633]
  GNAQ (126937577): guanine nucleotide-binding protein G(q) subunit alpha [K04634]
  GNA11 (126942698): guanine nucleotide-binding protein subunit alpha-11 [K04635]
  CHRNA3 (126960048): nicotinic acetylcholine receptor alpha-3 [K04805]
  CHRNA4 (126929815): nicotinic acetylcholine receptor alpha-4 [K04806]
  CHRNA6 (126960787): nicotinic acetylcholine receptor alpha-6 [K04808]
  CHRNA7 (126957899): nicotinic acetylcholine receptor alpha-7 [K04809]
  CHRNB2 (126933982): nicotinic acetylcholine receptor beta-2 [K04813]
  CHRNB4 (126960077): nicotinic acetylcholine receptor beta-4 [K04815]
  HTR3B (126935924): 5-hydroxytryptamine receptor 3 [K04819]
  HTR3A (126935933): 5-hydroxytryptamine receptor 3 [K04819]
  HTR3E (126948414): 5-hydroxytryptamine receptor 3 [K04819]
  126948417: 5-hydroxytryptamine receptor 3 [K04819]
  126948955: 5-hydroxytryptamine receptor 3 [K04819]
  SLC6A1 (126949056): sodium- and chloride-dependent GABA transporter 1 [K05034]
  SLC6A2 (126943957): sodium-dependent noradrenaline transporter isoform X1 [K05035]
  SLC6A3 (126957406): sodium-dependent dopamine transporter [K05036]
  SLC6A4 (126938775): sodium-dependent serotonin transporter [K05037]
  SLC6A5 (126934639): sodium- and chloride-dependent glycine transporter 2 [K05038]
  SLC6A9 (126959463): sodium- and chloride-dependent glycine transporter 1 isoform X1 [K05038]
  SLC6A11 (126949055): sodium- and chloride-dependent GABA transporter 3 [K05044]
  SLC6A12 (126930235): sodium- and chloride-dependent betaine transporter [K05045]
  SLC6A13 (126930236): sodium- and chloride-dependent GABA transporter 2 isoform X1 [K05046]
  GABRA3 (126945395): gamma-aminobutyric acid receptor subunit alpha-3 [K05175]
  GABRA4 (126955244): gamma-aminobutyric acid receptor subunit alpha-4 [K05175]
  GABRA2 (126955248): gamma-aminobutyric acid receptor subunit alpha-2 isoform X1 [K05175]
  GABRA1 (126956050): gamma-aminobutyric acid receptor subunit alpha-1 [K05175]
  GABRA6 (126957212): gamma-aminobutyric acid receptor subunit alpha-6 [K05175]
  GABRA5 (126958063): gamma-aminobutyric acid receptor subunit alpha-5 isoform X1 [K05175]
  GABRB1 (126955245): gamma-aminobutyric acid receptor subunit beta [K05181]
  GABRB2 (126957211): gamma-aminobutyric acid receptor subunit beta [K05181]
  GABRB3 (126958067): gamma-aminobutyric acid receptor subunit beta [K05181]
  GABRD (126951932): gamma-aminobutyric acid receptor subunit delta [K05184]
  GABRE (126945405): gamma-aminobutyric acid receptor subunit epsilon [K05185]
  GABRG1 (126955247): gamma-aminobutyric acid receptor subunit gamma-1 [K05186]
  GABRG2 (126956075): gamma-aminobutyric acid receptor subunit gamma-2 isoform X1 [K05186]
  GABRG3 (126958062): gamma-aminobutyric acid receptor subunit gamma-3 isoform X1 [K05186]
  GABRP (126956979): gamma-aminobutyric acid receptor subunit pi [K05189]
  GABRR3 (126949328): gamma-aminobutyric acid receptor subunit rho-3 [K05190]
  GABRR2 (126953830): gamma-aminobutyric acid receptor subunit rho-2 [K05190]
  GABRR1 (126953841): gamma-aminobutyric acid receptor subunit rho-1 [K05190]
  GABRQ (126945442): gamma-aminobutyric acid receptor subunit theta [K05192]
  GLRA1 (126956605): glycine receptor subunit alpha-1 isoform X1 [K05193]
  GLRA3 (126954363): glycine receptor alpha-3 [K05195]
  GLRB (126954310): glycine receptor subunit beta [K05196]
  GRIA1 (126956721): glutamate receptor 1 [K05197]
  GRIA2 (126954308): glutamate receptor 2 [K05198]
  GRIA3 (126946092): glutamate receptor 3 [K05199]
  GRIA4 (126936243): glutamate receptor 4 [K05200]
  GRIK1 (126950734): glutamate receptor, ionotropic kainate 1 [K05201]
  GRIK2 (126952267): glutamate receptor, ionotropic kainate 2 [K05202]
  GRIK3 (126959073): glutamate receptor, ionotropic kainate 3 [K05203]
  GRIK4 (126936574): glutamate receptor, ionotropic kainate 4 [K05204]
  GRIK5 (126941742): glutamate receptor, ionotropic kainate 5 [K05205]
  GRIN1 (126936897): glutamate receptor ionotropic, NMDA 1 [K05208]
  GRIN2A (126944576): glutamate receptor ionotropic, NMDA 2A [K05209]
  GRIN2B (126930739): glutamate receptor ionotropic, NMDA 2B [K05210]
  GRIN2C (126939160): glutamate receptor ionotropic, NMDA 2C [K05211]
  GRIN2D (126943541): glutamate receptor ionotropic, NMDA 2D [K05212]
  GRIN3A (126937764): glutamate receptor ionotropic, NMDA 3A [K05213]
  GRIN3B (126942934): glutamate receptor ionotropic, NMDA 3B [K05214]
  P2RX1 (126939946): P2X purinoceptor 1 [K05215]
  P2RX2 (126931682): P2X purinoceptor 2 [K05216]
  P2RX3 (126936105): P2X purinoceptor 3 [K05217]
  P2RX4 (126930646): P2X purinoceptor 4 [K05218]
  P2RX5 (126939947): P2X purinoceptor 5 [K05219]
  P2RX6 (126929648): P2X purinoceptor 6 [K05221]
  POMC (126933667): pro-opiomelanocortin [K05228]
  AGRP (126944036): agouti-related protein [K05231]
  TAC1 (126949964): protachykinin-1 isoform X1 [K05239]
  TAC3 (126930411): tachykinin-3 [K05240]
  TAC4 (126945837): LOW QUALITY PROTEIN: tachykinin-4 [K05241]
  SLC1A1 (126937560): excitatory amino acid transporter 3 [K05612]
  SLC1A2 (126936217): excitatory amino acid transporter 2 isoform X1 [K05613]
  SLC1A3 (126957082): excitatory amino acid transporter 1 [K05614]
  SLC1A6 (126942429): excitatory amino acid transporter 4 [K05617]
  SLC1A7 (126962187): excitatory amino acid transporter 5 isoform X1 [K05618]
  DRD5 (126955497): dopamine receptor D5 [K05840]
  PLCB3 (126935554): 1-phosphatidylinositol 4,5-bisphosphate phosphodiesterase beta-3 [K05858; EC 3.1.4.11]
  PLCB2 (126959796): 1-phosphatidylinositol 4,5-bisphosphate phosphodiesterase beta-2 isoform X1 [K05858; EC 3.1.4.11]
  PLCB1 (126964414): 1-phosphatidylinositol 4,5-bisphosphate phosphodiesterase beta-1 isoform X1 [K05858; EC 3.1.4.11]
  PLCB4 (126964415): 1-phosphatidylinositol 4,5-bisphosphate phosphodiesterase beta-4 isoform X1 [K05858; EC 3.1.4.11]
  GNB3 (126930448): guanine nucleotide-binding protein G(I)/G(S)/G(T) subunit beta-3 [K07825]
  GNG2 (126958548): guanine nucleotide-binding protein G(I)/G(S)/G(O) subunit gamma-2 [K07826]
  ADCY1 (126950155): adenylate cyclase 1 [K08041; EC 4.6.1.1]
  ADCY2 (126956053): adenylate cyclase 2 [K08042; EC 4.6.1.1]
  ADCY3 (126933644): adenylate cyclase 3 [K08043; EC 4.6.1.1]
  ADCY4 (126958798): adenylate cyclase 4 [K08044; EC 4.6.1.1]
  ADCY5 (126949094): adenylate cyclase 5 [K08045; EC 4.6.1.1]
  ADCY6 (126930150): adenylate cyclase 6 [K08046; EC 4.6.1.1]
  ADCY7 (126944901): adenylate cyclase 7 [K08047; EC 4.6.1.1]
  ADCY8 (126961343): adenylate cyclase 8 [K08048; EC 4.6.1.1]
  ADCY9 (126944580): adenylate cyclase 9 [K08049; EC 4.6.1.1]
  SLC18A1 (126961455): LOW QUALITY PROTEIN: chromaffin granule amine transporter [K08155]
  SLC18A2 (126962692): synaptic vesicular amine transporter [K08155]
  P2RY11 (126942685): P2Y purinoceptor 11 [K08387]
  P2RY13 (126948237): P2Y purinoceptor 13 [K08388]
  SLC17A8 (126930216): vesicular glutamate transporter 3 [K12302]
  SLC17A6 (126934649): vesicular glutamate transporter 2 [K12302]
  SLC17A7 (126943107): vesicular glutamate transporter 1 [K12302]
  SLC17A9 (126929816): solute carrier family 17 member 9 isoform X1 [K12303]
  SLC5A7 (126933941): high affinity choline transporter 1 [K14387]
  SLC18A3 (126963215): vesicular acetylcholine transporter [K14636]
  SLC32A1 (126964216): vesicular inhibitory amino acid transporter [K15015]
  PDYN (126929103): proenkephalin-B [K15840]
  PENK (126961731): proenkephalin-A [K18832]
  PRKCB (126944386): classical protein kinase C beta type [K19662; EC 2.7.11.13]
  PRKCG (126943319): classical protein kinase C gamma type [K19663; EC 2.7.11.13]
  PNOC (126961804): prepronociceptin isoform X1 [K25696]
